Gut microbiome atlas model msp_1281: Sphingolipid metabolism
Organism: unclassified Elusimicrobia (metagenomic species pangenome msp_1281)
4 reactions.
The model file names no subsystems; reactions are grouped by the subsystem or pathway that their identifiers have in BiGG, VMH, KEGG or MetaCyc, so a group may be only a fragment of its pathway.

1. beta-D-Galactosyl-1,4-beta-D-glucosylceramide galactohydrolase (rxn02409), EC 3.2.1.23
   H2O + LacCer => beta D-Galactose + Glucocerebroside  (cytosol)

2. D-Glucosyl-N-acylsphingosine glucohydrolase (rxn01089), EC 3.2.1.45
   H2O + Glucocerebroside => D-Glucose + Ceramide  (cytosol)

3. Acylneuraminyl hydrolase (rxn02821), EC 3.2.1.18
   H2O + GM4 => Neu5Ac + Cerebroside  (cytosol)

4. beta-D-Galactosyl-1,4-beta-D-glucosylceramide galactohydrolase (rxn11567), EC 3.2.1.23
   H2O + LacCer => Galactose + Glucocerebroside  (cytosol)